benzoyl-β-D-glucopyranose biosynthesis

Organism: Fragaria vesca subsp. Vesca
Source: Fvesca_vescaCyc enzyme list, placed on PMN pathways by enzyme name (computationally predicted pathway/genome database)

Identifier: PWY-7468
Synonyms: benzoyl-β-D-glucose biosynthesis
Pathway class: Phenylpropanoid Derivative Biosynthesis
Linked pathways: benzoate -> benzoate biosynthesis I (CoA-dependent, β-oxidative)
Evidence in the reference record: experimental
References: PMID 16995908, 22639586, 21876149, 21443624, 20835386, 10536024, 15148404, 20040536, 23532069, 23258535

Summary (from the reference record of this pathway):
Avenacins are triterpene glucosides which act as phytoalexins and allelopathic agents conferring resistance against soil-borne pathogens and influencing the development of close neighbors [PMID 10536024, 16995908]. The occurrence of the phytoalexic avenacins appears to be restricted to the genus Avena which is an expression of a highly specialized defense biochemistry. In general, triterpenes are valued compounds with a wide range of commercial applications and because of that in the focus of metabolic engineering. One of the major goals is to re-introduce lost traits of resistance into cultivated crops [PMID 22639586]. As a general rule genes in plant biochemical pathways, unlike bacterial biochemical pathways, have been regarded as unlinked. However, the avenacin biosynthesis appears to be carried out by an avenacin biosynthetic gene cluster which implies a high degree of coordination regarding avenacin synthesis, transport and sequestration, all of which must be precisely orchestrated in time and space between different cell organelles and compartments [PMID 21876149, 15148404, 21443624, 20040536]. The formation of benzoyl-β-D-glucopyranose (this pathway) as acyl-donor is critical for the biosynthesis of avenacin A-2 (see avenacin A-2 biosynthesis) and the other benzoate acylated avenacin, i.e. avenacin B-2. It has been demonstrated that the C-21 acylation of the avenacin skeleton is pivotal for the biological activity of this antimicrobial agent [PMID 20835386]. The glucosylation of benzoate is catalyzed by two glucosyltransferases, SAD10 (UGT74H5) and UGT74H6 which are capable to glucosylate both anthranilate and benzoate. SAD10 appears to be included in the avenacin biosynthetic gene cluster but UGT74H6, although catalyzing the same reaction, albeit with lower efficiency, may have other or additional biochemical functions in Avena [PMID 23258535]. Co-expression of three SAD gens, i.e. SAD9 (anthranilate N-methyltransferase), SAD10 (N-methylanthranilate glucosyltransferase) and SAD7 (des-acyl avenacin A acyltransferase) demonstrated that those SAD genes are involved in consecutive steps of the acylation of avenacin and that a loss of any of them resulted in enhanced disease susceptibility of the respective mutant [PMID 23532069].

Reaction steps:
1. benzoate + UDP-α-D-glucose => benzoyl-β-D-glucopyranose + UDP (EC 2.4.1; RXN-11660)
   enzyme: UDP-glucose: benzoate glucosyltransferase, encoded by FvH4_3g07880, FvH4_1g00421, FvH4_2g03251, FvH4_2g03280

Genes (4): FvH4_3g07880, FvH4_1g00421, FvH4_2g03251, FvH4_2g03280
